Pathway: Aminobenzoate degradation - Photorhabdus laumondii subsp. laumondii TTO1
KEGG pathway plu00627
Organism: Photorhabdus laumondii subsp. laumondii TTO1 (Prokaryotes > Bacteria > Enterobacteria > Photorhabdus)
Derived from the reference map by orthology, which does not show that the pathway is active here.
Class: Metabolism > Xenobiotics biodegradation and metabolism

Reactions:
  Benzoyl phosphate => Benzoate. Benzoyl phosphate + H2O <=> Benzoate + Orthophosphate (R01421, EC 3.6.1.7). Catalysed by acylphosphatase: unnamed protein product (plu1785).
  (S)-4-Hydroxymandelate => 4-Hydroxyphenylglyoxylate. (S)-4-Hydroxymandelate + Acceptor <=> 4-Hydroxyphenylglyoxylate + Reduced acceptor (R04160, EC 1.1.99.31). Catalysed by (S)-mandelate dehydrogenase: unnamed protein product (plu1106).
  (S)-Mandelate => alpha-Oxo-benzeneacetic acid. (S)-Mandelate + FMN <=> alpha-Oxo-benzeneacetic acid + Reduced FMN (R07664, EC 1.1.99.31). Catalysed by (S)-mandelate dehydrogenase: unnamed protein product.
  Phenol => 4-Hydroxybenzoate. 4-Hydroxybenzoate <=> Phenol + CO2 (R01238, EC 4.1.1.61). Catalysed by flavin prenyltransferase: ubiX (plu3166).
  Thiobenzamide => Thiobenzamide S-oxide. Thiobenzamide + Oxygen + NADPH + H+ <=> Thiobenzamide S-oxide + NADP+ + H2O (R07836, EC 1.14.13.-). Catalysed by monooxygenase: unnamed protein product (plu4232).
  Thiobenzamide S-oxide => Thiobenzamide S,S-dioxide. Thiobenzamide S-oxide + NADPH + H+ + Oxygen <=> Thiobenzamide S,S-dioxide + NADP+ + H2O (R07837, EC 1.14.13.-). Catalysed by monooxygenase: unnamed protein product.
  Benzonitrile => Benzoate. Benzonitrile + 2 H2O <=> Benzoate + Ammonia (R05591, EC 3.5.5.1). Catalysed by nitrilase: unnamed protein product (plu1231).
  3-Hydroxy-5-oxohexanoate => 3-Hydroxy-5-oxohexanoyl-CoA. 3-Hydroxy-5-oxohexanoate + Acetyl-CoA <=> 3-Hydroxy-5-oxohexanoyl-CoA + Acetate (R07832, EC 2.8.3.8). Catalysed by acetate CoA/acetoacetate CoA-transferase alpha subunit: atoD (plu3799); acetate CoA/acetoacetate CoA-transferase beta subunit: atoA (plu3800).
